Glycerophospholipid metabolism in Caenispirillum salinarum AK4

Class: Membrane lipid metabolism. Proteins placed by automatic annotation (unreviewed entries).

Member: glycerol-3-phosphate dehydrogenase [NAD(P)(+)] (EC 1.1.1.94); glycerol-3-phosphate dehydrogenase (NAD(+)) (EC 1.1.1.8). Genes: gpsA (C882_2155, K9HDW1)
  sn-glycerol 3-phosphate + NAD(+) = dihydroxyacetone phosphate + NADH + H(+) [RHEA:11092]
  sn-glycerol 3-phosphate + NADP(+) = dihydroxyacetone phosphate + NADPH + H(+) [RHEA:11096]
